Gluconeogenesis in Schizosaccharomyces pombe
Subsystem of ecModel (Yeast-Species-GEMs, ec_Schizosaccharomyces_pombe_GEM), a genome-scale metabolic model of Schizosaccharomyces pombe. It holds 191 reactions and 56 genes.

- 3-methyl-2-oxobutanoate + H+ -> pmet_r_0062 in the cytoplasm. 3-methyl-2-oxobutanoate decarboxylase (arm), encoded by PDC6 or PDC1 or PDC5.
- pmet_r_0062 + 4.8733e-07 prot_P26263 -> CO2 + isobutyraldehyde in the cytoplasm. 3-methyl-2-oxobutanoate decarboxylase (No1), encoded by PDC6.
- H+ + isobutyraldehyde + NADH -> pmet_r_0182 in the cytoplasm. aldehyde dehydrogenase (isobutyl alcohol, NAD) (arm), encoded by ADH5 or SFA1 or ADH1.
- 3.1281e-05 prot_P38113 + pmet_r_0182 -> isobutanol + NAD in the cytoplasm. aldehyde dehydrogenase (isobutyl alcohol, NAD) (No1), encoded by ADH5.
- 8.9606e-07 prot_O74540 + pmet_r_0182 -> isobutanol + NAD in the cytoplasm. aldehyde dehydrogenase (isobutyl alcohol, NAD) (No2), encoded by SFA1.
- 3.1281e-05 prot_P00330 + pmet_r_0182 -> isobutanol + NAD in the cytoplasm. aldehyde dehydrogenase (isobutyl alcohol, NAD) (No3), encoded by ADH1.
- H+ + isobutyraldehyde + NADPH + 4.2735e-05 prot_P25377 -> isobutanol + NADP(+) in the cytoplasm. aldehyde dehydrogenase (isobutyl alcohol, NADP) (No1), encoded by ADH7.
- acetaldehyde + H2O + NADP(+) + 0.00037037 prot_P54115 -> acetate + 2 H+ + NADPH in the cytoplasm. aldehyde dehydrogenase (acetaldehyde, NADP) (No1), encoded by ALD6.
- acetate + ATP + CoA -> pmet_r_0112 in the cytoplasm. acetyl-CoA synthetase (arm), encoded by ACS1 or ACS2.
- pmet_r_0112 + 2.9551e-08 prot_P78773 -> acetyl-CoA + AMP + diphosphate in the cytoplasm. acetyl-CoA synthetase (No1), encoded by ACS1.
- pmet_r_0112 + 2.9551e-08 prot_P52910 -> acetyl-CoA + AMP + diphosphate in the cytoplasm. acetyl-CoA synthetase (No2), encoded by ACS2.
- H2O + indol-3-ylacetaldehyde + NADP(+) + 6.1455e-05 prot_P54115 -> 2 H+ + indole-3-acetate + NADPH in the cytoplasm. aldehyde dehydrogenase (indole-3-acetaldehyde, NADP) (No1), encoded by ALD6.
- pmet_r_0062 + 4.8733e-07 prot_P06169 -> CO2 + isobutyraldehyde in the cytoplasm. 3-methyl-2-oxobutanoate decarboxylase (No2), encoded by PDC1.
- pmet_r_0062 + 4.8733e-07 prot_P16467 -> CO2 + isobutyraldehyde in the cytoplasm. 3-methyl-2-oxobutanoate decarboxylase (No3), encoded by PDC5.
- (S)-3-methyl-2-oxopentanoate + H+ -> pmet_r_0064 in the cytoplasm. 3-methyl-2-oxopentanoate decarboxylase (arm), encoded by THI3 or PDC6 or PDC1 or PDC5.
- pmet_r_0064 + 1.3419e-06 prot_Q09737 -> 2-methylbutanal + CO2 in the cytoplasm. 3-methyl-2-oxopentanoate decarboxylase (No1), encoded by THI3.
- 2-methylbutanal + H+ + NADH -> pmet_r_0166 in the cytoplasm. aldehyde dehydrogenase (2-methylbutanol, NAD) (arm), encoded by ADH5 or SFA1 or ADH1.
- pmet_r_0166 + 3.1281e-05 prot_P38113 -> 2-methylbutanol + NAD in the cytoplasm. aldehyde dehydrogenase (2-methylbutanol, NAD) (No1), encoded by ADH5.
- pmet_r_0166 + 8.9606e-07 prot_O74540 -> 2-methylbutanol + NAD in the cytoplasm. aldehyde dehydrogenase (2-methylbutanol, NAD) (No2), encoded by SFA1.
- pmet_r_0166 + 3.1281e-05 prot_P00330 -> 2-methylbutanol + NAD in the cytoplasm. aldehyde dehydrogenase (2-methylbutanol, NAD) (No3), encoded by ADH1.
- 2-methylbutanal + H+ + NADPH -> pmet_r_0168 in the cytoplasm. aldehyde dehydrogenase (2-methylbutanol, NADP) (arm), encoded by ADH7 or YPR1.
- pmet_r_0168 + 4.2735e-05 prot_P25377 -> 2-methylbutanol + NADP(+) in the cytoplasm. aldehyde dehydrogenase (2-methylbutanol, NADP) (No1), encoded by ADH7.
- 7.716e-08 prot_Q12458 + pmet_r_0168 -> 2-methylbutanol + NADP(+) in the cytoplasm. aldehyde dehydrogenase (2-methylbutanol, NADP) (No2), encoded by YPR1.
- 4.8733e-07 prot_P26263 + pmet_r_0064 -> 2-methylbutanal + CO2 in the cytoplasm. 3-methyl-2-oxopentanoate decarboxylase (No2), encoded by PDC6.
- 4.8733e-07 prot_P06169 + pmet_r_0064 -> 2-methylbutanal + CO2 in the cytoplasm. 3-methyl-2-oxopentanoate decarboxylase (No3), encoded by PDC1.
- 4.8733e-07 prot_P16467 + pmet_r_0064 -> 2-methylbutanal + CO2 in the cytoplasm. 3-methyl-2-oxopentanoate decarboxylase (No4), encoded by PDC5.
- 4-methyl-2-oxopentanoate + H+ + 1.3419e-06 prot_Q09737 -> 3-methylbutanal + CO2 in the cytoplasm. 4-methyl-2-oxopentanoate decarboxylase (No1), encoded by THI3.
- 3-methylbutanal + H+ + NADH -> pmet_r_0179 in the cytoplasm. aldehyde dehydrogenase (isoamyl alcohol, NAD) (arm), encoded by ADH5 or SFA1 or ADH1.
- 3.1281e-05 prot_P38113 + pmet_r_0179 -> isoamylol + NAD in the cytoplasm. aldehyde dehydrogenase (isoamyl alcohol, NAD) (No1), encoded by ADH5.
- 2.8993e-08 prot_O74540 + pmet_r_0179 -> isoamylol + NAD in the cytoplasm. aldehyde dehydrogenase (isoamyl alcohol, NAD) (No2), encoded by SFA1.
- 3.1281e-05 prot_P00330 + pmet_r_0179 -> isoamylol + NAD in the cytoplasm. aldehyde dehydrogenase (isoamyl alcohol, NAD) (No3), encoded by ADH1.
- 3-methylbutanal + H+ + NADPH + 2.8993e-08 prot_P25377 -> isoamylol + NADP(+) in the cytoplasm. aldehyde dehydrogenase (isoamyl alcohol, NADP) (No1), encoded by ADH7.
- acetate [nucleus] + ATP [nucleus] + CoA [nucleus] + 2.9551e-08 prot_P52910 [cytoplasm] -> acetyl-CoA [nucleus] + AMP [nucleus] + diphosphate [nucleus]. acetyl-CoA synthetase nuclear (No1), encoded by ACS2.
- acetaldehyde + H+ + NADH -> pmet_r_0165 in the mitochondrion. mitochondrial alcohol dehydrogenase (arm), encoded by ADH4 or ADH3.
- pmet_r_0165 [mitochondrion] + 9.8155e-07 prot_Q09669 [cytoplasm] -> ethanol [mitochondrion] + NAD [mitochondrion]. mitochondrial alcohol dehydrogenase (No1), encoded by ADH4.
- pmet_r_0165 [mitochondrion] + 9.8155e-07 prot_P00332 [cytoplasm] -> ethanol [mitochondrion] + NAD [mitochondrion]. mitochondrial alcohol dehydrogenase (No2), encoded by ADH3.
- 2-methylbutanal + H+ + NADH -> pmet_r_0167 in the mitochondrion. aldehyde dehydrogenase (2-methylbutanol, NAD) (arm), encoded by ADH4 or ADH3.
- 3.1281e-05 prot_Q09669 [cytoplasm] + pmet_r_0167 [mitochondrion] -> 2-methylbutanol [mitochondrion] + NAD [mitochondrion]. aldehyde dehydrogenase (2-methylbutanol, NAD) (No1), encoded by ADH4.
- 3.1281e-05 prot_P00332 [cytoplasm] + pmet_r_0167 [mitochondrion] -> 2-methylbutanol [mitochondrion] + NAD [mitochondrion]. aldehyde dehydrogenase (2-methylbutanol, NAD) (No2), encoded by ADH3.
- H+ + NADH + phenylacetaldehyde -> pmet_r_0169 in the cytoplasm. aldehyde dehydrogenase (2-phenylethanol, NAD) (arm), encoded by ADH5 or SFA1 or ADH1.
- 3.1281e-05 prot_P38113 + pmet_r_0169 -> 2-phenylethanol + NAD in the cytoplasm. aldehyde dehydrogenase (2-phenylethanol, NAD) (No1), encoded by ADH5.
- 8.9606e-07 prot_O74540 + pmet_r_0169 -> 2-phenylethanol + NAD in the cytoplasm. aldehyde dehydrogenase (2-phenylethanol, NAD) (No2), encoded by SFA1.
- 3.1281e-05 prot_P00330 + pmet_r_0169 -> 2-phenylethanol + NAD in the cytoplasm. aldehyde dehydrogenase (2-phenylethanol, NAD) (No3), encoded by ADH1.
- H+ + NADH + phenylacetaldehyde -> pmet_r_0170 in the mitochondrion. aldehyde dehydrogenase (2-phenylethanol, NAD) (arm), encoded by ADH4 or ADH3.
- 3.1281e-05 prot_Q09669 [cytoplasm] + pmet_r_0170 [mitochondrion] -> 2-phenylethanol [mitochondrion] + NAD [mitochondrion]. aldehyde dehydrogenase (2-phenylethanol, NAD) (No1), encoded by ADH4.
- 3.1281e-05 prot_P00332 [cytoplasm] + pmet_r_0170 [mitochondrion] -> 2-phenylethanol [mitochondrion] + NAD [mitochondrion]. aldehyde dehydrogenase (2-phenylethanol, NAD) (No2), encoded by ADH3.
- H+ + NADPH + phenylacetaldehyde + 4.2735e-05 prot_P25377 -> 2-phenylethanol + NADP(+) in the cytoplasm. aldehyde dehydrogenase (2-phenylethanol, NADP) (No1), encoded by ADH7.
- 3-aminopropanal + H2O + NAD -> pmet_r_0172 in the cytoplasm. aldehyde dehydrogenase (3-aminopropanal, NAD) (arm), encoded by ALD3 or ALD2 or BADH_SCHPO.
- pmet_r_0172 + 4.1152e-06 prot_P54114 -> beta-alanine + 2 H+ + NADH in the cytoplasm. aldehyde dehydrogenase (3-aminopropanal, NAD) (No1), encoded by ALD3.
- pmet_r_0172 + 2.1368e-07 prot_Q9URW9 -> beta-alanine + 2 H+ + NADH in the cytoplasm. aldehyde dehydrogenase (3-aminopropanal, NAD) (No2), encoded by ALD2.
- pmet_r_0172 + 6.5359e-05 prot_O59808 -> beta-alanine + 2 H+ + NADH in the cytoplasm. aldehyde dehydrogenase (3-aminopropanal, NAD) (No3), encoded by BADH_SCHPO.
- acetaldehyde [mitochondrion] + H2O [mitochondrion] + NAD [mitochondrion] + 7.7375e-06 prot_P46367 [cytoplasm] -> acetate [mitochondrion] + 2 H+ [mitochondrion] + NADH [mitochondrion]. aldehyde dehydrogenase (acetylaldehyde, NAD) (No1), encoded by ALD4.
- acetate [mitochondrion] + ATP [mitochondrion] + CoA [mitochondrion] + 2.9551e-08 prot_P78773 [cytoplasm] -> acetyl-CoA [mitochondrion] + AMP [mitochondrion] + diphosphate [mitochondrion]. acetyl-CoA synthetase (No1), encoded by ACS1.
- acetaldehyde + H2O + NADP(+) -> pmet_r_0175 in the mitochondrion. aldehyde dehydrogenase (acetylaldehyde, NADP) (arm), encoded by ALD5 or ALD4.
- pmet_r_0175 [mitochondrion] + 7.7375e-06 prot_O14293 [cytoplasm] -> acetate [mitochondrion] + 2 H+ [mitochondrion] + NADPH [mitochondrion]. aldehyde dehydrogenase (acetylaldehyde, NADP) (No1), encoded by ALD5.
- 7.7375e-06 prot_P46367 [cytoplasm] + pmet_r_0175 [mitochondrion] -> acetate [mitochondrion] + 2 H+ [mitochondrion] + NADPH [mitochondrion]. aldehyde dehydrogenase (acetylaldehyde, NADP) (No2), encoded by ALD4.
- H2O [mitochondrion] + indol-3-ylacetaldehyde [mitochondrion] + NAD [mitochondrion] + 5.2411e-06 prot_P46367 [cytoplasm] -> 2 H+ [mitochondrion] + indole-3-acetate [mitochondrion] + NADH [mitochondrion]. aldehyde dehydrogenase (indole-3-acetaldehyde, NAD) (No1), encoded by ALD4.
- H2O + indol-3-ylacetaldehyde + NADP(+) -> pmet_r_0178 in the mitochondrion. aldehyde dehydrogenase (indole-3-acetaldehyde, NADP) (arm), encoded by ALD5 or ALD4.
- 2.1368e-07 prot_O14293 [cytoplasm] + pmet_r_0178 [mitochondrion] -> 2 H+ [mitochondrion] + indole-3-acetate [mitochondrion] + NADPH [mitochondrion]. aldehyde dehydrogenase (indole-3-acetaldehyde, NADP) (No1), encoded by ALD5.
- 5.2411e-06 prot_P46367 [cytoplasm] + pmet_r_0178 [mitochondrion] -> 2 H+ [mitochondrion] + indole-3-acetate [mitochondrion] + NADPH [mitochondrion]. aldehyde dehydrogenase (indole-3-acetaldehyde, NADP) (No2), encoded by ALD4.
- 3-methylbutanal + H+ + NADH -> pmet_r_0180 in the mitochondrion. aldehyde dehydrogenase (isoamyl alcohol, NAD) (arm), encoded by ADH4 or ADH3.
- 3.1281e-05 prot_Q09669 [cytoplasm] + pmet_r_0180 [mitochondrion] -> isoamylol [mitochondrion] + NAD [mitochondrion]. aldehyde dehydrogenase (isoamyl alcohol, NAD) (No1), encoded by ADH4.
- 3.1281e-05 prot_P00332 [cytoplasm] + pmet_r_0180 [mitochondrion] -> isoamylol [mitochondrion] + NAD [mitochondrion]. aldehyde dehydrogenase (isoamyl alcohol, NAD) (No2), encoded by ADH3.
- H+ + isobutyraldehyde + NADH -> pmet_r_0183 in the mitochondrion. aldehyde dehydrogenase (isobutyl alcohol, NAD) (arm), encoded by ADH4 or ADH3.
- 3.1281e-05 prot_Q09669 [cytoplasm] + pmet_r_0183 [mitochondrion] -> isobutanol [mitochondrion] + NAD [mitochondrion]. aldehyde dehydrogenase (isobutyl alcohol, NAD) (No1), encoded by ADH4.
- 3.1281e-05 prot_P00332 [cytoplasm] + pmet_r_0183 [mitochondrion] -> isobutanol [mitochondrion] + NAD [mitochondrion]. aldehyde dehydrogenase (isobutyl alcohol, NAD) (No2), encoded by ADH3.
- H2O + NAD + phenylacetaldehyde -> pmet_r_0185 in the cytoplasm. aldehyde dehydrogenase (phenylacetaldehyde, NAD) (arm), encoded by ALD3 or ALD2.
- 5.5556e-06 prot_P54114 + pmet_r_0185 -> 2 H+ + NADH + phenylacetic acid in the cytoplasm. aldehyde dehydrogenase (phenylacetaldehyde, NAD) (No1), encoded by ALD3.
- 5.5556e-06 prot_Q9URW9 + pmet_r_0185 -> 2 H+ + NADH + phenylacetic acid in the cytoplasm. aldehyde dehydrogenase (phenylacetaldehyde, NAD) (No2), encoded by ALD2.
- H+ + indol-3-ylacetaldehyde + NADH -> pmet_r_0187 in the mitochondrion. aldehyde dehydrogenase (tryptophol, NAD) (arm), encoded by ADH4 or ADH3.
- 3.1281e-05 prot_Q09669 [cytoplasm] + pmet_r_0187 [mitochondrion] -> NAD [mitochondrion] + tryptophol [mitochondrion]. aldehyde dehydrogenase (tryptophol, NAD) (No1), encoded by ADH4.
- 3.1281e-05 prot_P00332 [cytoplasm] + pmet_r_0187 [mitochondrion] -> NAD [mitochondrion] + tryptophol [mitochondrion]. aldehyde dehydrogenase (tryptophol, NAD) (No2), encoded by ADH3.
- 4-aminobutanal [mitochondrion] + H2O [mitochondrion] + NAD [mitochondrion] + 5.2411e-06 prot_P46367 [cytoplasm] -> gamma-aminobutyrate [mitochondrion] + 2 H+ [mitochondrion] + NADH [mitochondrion]. Aminobutyraldehyde dehydrogenase (No1), encoded by ALD4.
- formaldehyde + glutathione + NAD + 0.00021701 prot_O74540 -> H+ + NADH + S-formylglutathione in the cytoplasm. formaldehyde dehydrogenase (No1), encoded by SFA1.
- L-glycine [mitochondrion] + NAD [mitochondrion] + THF [mitochondrion] + 3.0899e-07 prot_O00087 [cytoplasm] + 3.0899e-07 prot_O14110 [cytoplasm] + 3.0899e-07 prot_Q09785 [cytoplasm] + 3.0899e-07 prot_Q9HDV9 [cytoplasm] -> 5,10-methylenetetrahydrofolate [mitochondrion] + ammonium [mitochondrion] + CO2 [mitochondrion] + NADH [mitochondrion]. glycine cleavage system (No1), encoded by GCV3 and GCV1 and LPD1 and GCV2.
- ATP + D-fructose -> pmet_r_0533 in the cytoplasm. hexokinase (D-fructose:ATP) (arm), encoded by HXK1 or HXK2.
- pmet_r_0533 + 4.4587e-06 prot_P04806 -> ADP + D-fructose 6-phosphate + H+ in the cytoplasm. hexokinase (D-fructose:ATP) (No1), encoded by HXK1.
- ATP + D-fructose 6-phosphate -> pmet_r_0886 in the cytoplasm. phosphofructokinase (arm), encoded by PFK2 or (PFK1 and PFK2).
- pmet_r_0886 + 7.7809e-07 prot_P16862 -> ADP + D-fructose 1,6-bisphosphate + H+ in the cytoplasm. phosphofructokinase (No1), encoded by PFK2.
- D-fructose 1,6-bisphosphate + H2O + 5.6689e-05 prot_P09202 -> D-fructose 6-phosphate + phosphate in the cytoplasm. fructose-bisphosphatase (No1), encoded by FBP1.
- D-fructose 6-phosphate + 4.2735e-07 prot_P78917 -> D-glucose 6-phosphate in the cytoplasm. glucose-6-phosphate isomerase (reversible) (No1), encoded by PGI1.
- D-glucose 6-phosphate + 2.7778e-07 prot_P78917 -> D-fructose 6-phosphate in the cytoplasm. glucose-6-phosphate isomerase (No1), encoded by PGI1.
- D-glucose 6-phosphate -> pmet_r_0888 in the cytoplasm. phosphoglucomutase (arm), encoded by PGM2 or PGM1.
- pmet_r_0888 + 0.00037538 prot_P37012 -> D-glucose 1-phosphate in the cytoplasm. phosphoglucomutase (No1), encoded by PGM2.
- D-glucose 1-phosphate -> pmet_r_0888_REV in the cytoplasm. phosphoglucomutase (reversible) (arm), encoded by PGM2 or PGM1.
- 0.00037538 prot_P37012 + pmet_r_0888_REV -> D-glucose 6-phosphate in the cytoplasm. phosphoglucomutase (reversible) (No1), encoded by PGM2.
- 0.00037538 prot_O74374 + pmet_r_0888_REV -> D-glucose 6-phosphate in the cytoplasm. phosphoglucomutase (reversible) (No2), encoded by PGM1.
- pmet_r_0888 + 0.00037538 prot_O74374 -> D-glucose 1-phosphate in the cytoplasm. phosphoglucomutase (No2), encoded by PGM1.
- D-fructose 1,6-bisphosphate + 6.0386e-06 prot_P36580 -> dihydroxyacetone phosphate + glyceraldehyde 3-phosphate in the cytoplasm. fructose-bisphosphate aldolase (No1), encoded by FBA1.
- dihydroxyacetone phosphate + 5.5556e-07 prot_P07669 -> glyceraldehyde 3-phosphate in the cytoplasm. triose-phosphate isomerase (No1), encoded by TPI1.
- glyceraldehyde 3-phosphate + NAD + phosphate -> pmet_r_0486 in the cytoplasm. glyceraldehyde-3-phosphate dehydrogenase (arm), encoded by TDH3 or TDH1 or TDH2.
- pmet_r_0486 + 9.5785e-06 prot_P00359 -> 1,3-bisphospho-D-glycerate + H+ + NADH in the cytoplasm. glyceraldehyde-3-phosphate dehydrogenase (No1), encoded by TDH3.
- 1,3-bisphospho-D-glycerate + 3.3875e-06 prot_P36623 -> 2,3-bisphospho-D-glyceric acid + H+ in the cytoplasm. diphosphoglyceromutase (No1), encoded by GPM1.
- 2,3-bisphospho-D-glyceric acid + H+ + 3.3875e-06 prot_P36623 -> 1,3-bisphospho-D-glycerate in the cytoplasm. diphosphoglyceromutase (reversible) (No1), encoded by GPM1.
- 1,3-bisphospho-D-glycerate + ADP + 2.8842e-07 prot_O60101 -> 3-phosphonato-D-glycerate(3-) + ATP in the cytoplasm. phosphoglycerate kinase (No1), encoded by PGK1.
- 3-phosphonato-D-glycerate(3-) -> pmet_r_0893 in the cytoplasm. phosphoglycerate mutase (arm), encoded by YOR283W or GPM1.
- pmet_r_0893 + 2.5253e-05 prot_O94461 -> 2-phospho-D-glyceric acid in the cytoplasm. phosphoglycerate mutase (No1), encoded by YOR283W.
- 2-phospho-D-glyceric acid -> pmet_r_0366 in the cytoplasm. enolase (arm), encoded by ERR2 or ENO1 or ENO2 or ERR3 or ERR1.
- pmet_r_0366 + 1.2077e-06 prot_Q8NKC2 -> H2O + phosphoenolpyruvate in the cytoplasm. enolase (No1), encoded by ERR2.
- ADP + H+ + phosphoenolpyruvate -> pmet_r_0962 in the cytoplasm. pyruvate kinase (arm), encoded by CDC19 or PYK2.
- pmet_r_0962 + 1.1973e-06 prot_P00549 -> ATP + pyruvate in the cytoplasm. pyruvate kinase (No1), encoded by CDC19.
- H+ + pyruvate -> pmet_r_0959 in the cytoplasm. pyruvate decarboxylase (arm), encoded by PDC6 or PDC1 or PDC5.
- 1.3419e-06 prot_P26263 + pmet_r_0959 -> acetaldehyde + CO2 in the cytoplasm. pyruvate decarboxylase (No1), encoded by PDC6.
- 2 acetaldehyde -> pmet_r_0095 in the cytoplasm. acetaldehyde condensation (arm), encoded by PDC6 or PDC1 or PDC5.
- 4.8733e-07 prot_P26263 + pmet_r_0095 -> (R)-acetoin in the cytoplasm. acetaldehyde condensation (No1), encoded by PDC6.
- 4.8733e-07 prot_P06169 + pmet_r_0095 -> (R)-acetoin in the cytoplasm. acetaldehyde condensation (No2), encoded by PDC1.
- 4.8733e-07 prot_P16467 + pmet_r_0095 -> (R)-acetoin in the cytoplasm. acetaldehyde condensation (No3), encoded by PDC5.
- acetaldehyde + H+ + pyruvate -> pmet_r_0960 in the cytoplasm. pyruvate decarboxylase (acetoin-forming) (arm), encoded by PDC6 or PDC1 or PDC5.
- 1.3419e-06 prot_P26263 + pmet_r_0960 -> (R)-acetoin + CO2 in the cytoplasm. pyruvate decarboxylase (acetoin-forming) (No1), encoded by PDC6.
- 1.3419e-06 prot_P06169 + pmet_r_0960 -> (R)-acetoin + CO2 in the cytoplasm. pyruvate decarboxylase (acetoin-forming) (No2), encoded by PDC1.
- 1.3419e-06 prot_P16467 + pmet_r_0960 -> (R)-acetoin + CO2 in the cytoplasm. pyruvate decarboxylase (acetoin-forming) (No3), encoded by PDC5.
- acetaldehyde + H+ + NADH -> pmet_r_2115 in the cytoplasm. alcohol dehydrogenase, (acetaldehyde to ethanol) (arm), encoded by ADH5 or ADH1.
- 9.8155e-07 prot_P38113 + pmet_r_2115 -> ethanol + NAD in the cytoplasm. alcohol dehydrogenase, (acetaldehyde to ethanol) (No1), encoded by ADH5.
- ethanol + NAD + 3.1023e-07 prot_P00331 -> acetaldehyde + H+ + NADH in the cytoplasm. alcohol dehydrogenase (ethanol to acetaldehyde) (No1), encoded by ADH2.
- acetaldehyde + H2O + NAD -> pmet_r_2116 in the cytoplasm. acetaldehyde dehydrogenase (arm), encoded by ALD2 or ALD5 or ALD4.
- 7.7375e-06 prot_Q9URW9 + pmet_r_2116 -> acetate + H+ + NADH in the cytoplasm. acetaldehyde dehydrogenase (No1), encoded by ALD2.
- 7.7375e-06 prot_O14293 + pmet_r_2116 -> acetate + H+ + NADH in the cytoplasm. acetaldehyde dehydrogenase (No2), encoded by ALD5.
- 7.7375e-06 prot_P46367 + pmet_r_2116 -> acetate + H+ + NADH in the cytoplasm. acetaldehyde dehydrogenase (No3), encoded by ALD4.
- 9.8155e-07 prot_P00330 + pmet_r_2115 -> ethanol + NAD in the cytoplasm. alcohol dehydrogenase, (acetaldehyde to ethanol) (No2), encoded by ADH1.
- 1.3419e-06 prot_P06169 + pmet_r_0959 -> acetaldehyde + CO2 in the cytoplasm. pyruvate decarboxylase (No2), encoded by PDC1.
- 1.3419e-06 prot_P16467 + pmet_r_0959 -> acetaldehyde + CO2 in the cytoplasm. pyruvate decarboxylase (No3), encoded by PDC5.
- pmet_r_0962 + 1.1973e-06 prot_Q10208 -> ATP + pyruvate in the cytoplasm. pyruvate kinase (No2), encoded by PYK2.
- H2O + phosphoenolpyruvate -> pmet_r_0366_REV in the cytoplasm. enolase (reversible) (arm), encoded by ERR2 or ENO1 or ENO2 or ERR3 or ERR1.
- 8.1531e-06 prot_Q8NKC2 + pmet_r_0366_REV -> 2-phospho-D-glyceric acid in the cytoplasm. enolase (reversible) (No1), encoded by ERR2.
- 2-phospho-D-glyceric acid -> pmet_r_0893_REV in the cytoplasm. phosphoglycerate mutase (reversible) (arm), encoded by YOR283W or GPM1.
- 2.5253e-05 prot_O94461 + pmet_r_0893_REV -> 3-phosphonato-D-glycerate(3-) in the cytoplasm. phosphoglycerate mutase (reversible) (No1), encoded by YOR283W.
- 3-phosphonato-D-glycerate(3-) + ATP + 7.8468e-07 prot_O60101 -> 1,3-bisphospho-D-glycerate + ADP in the cytoplasm. phosphoglycerate kinase (reversible) (No1), encoded by PGK1.
- 1,3-bisphospho-D-glycerate + H+ + NADH -> pmet_r_0486_REV in the cytoplasm. glyceraldehyde-3-phosphate dehydrogenase (reversible) (arm), encoded by TDH3 or TDH1 or TDH2.
- 3.7742e-06 prot_P00359 + pmet_r_0486_REV -> glyceraldehyde 3-phosphate + NAD + phosphate in the cytoplasm. glyceraldehyde-3-phosphate dehydrogenase (reversible) (No1), encoded by TDH3.
- dihydroxyacetone phosphate + glyceraldehyde 3-phosphate + 0.13889 prot_P36580 -> D-fructose 1,6-bisphosphate in the cytoplasm. fructose-bisphosphate aldolase (reversible) (No1), encoded by FBA1.
- glyceraldehyde 3-phosphate + 1.6633e-08 prot_P07669 -> dihydroxyacetone phosphate in the cytoplasm. triose-phosphate isomerase (reversible) (No1), encoded by TPI1.
- D-glyceraldehyde + dihydroxyacetone phosphate + 0.13889 prot_P36580 -> D-fructose 1-phosphate in the cytoplasm. D-fructose 1-phosphate D-glyceraldehyde-3-phosphate-lyase (reversible) (No1), encoded by FBA1.
- D-fructose 1-phosphate + 4.5687e-05 prot_P36580 -> D-glyceraldehyde + dihydroxyacetone phosphate in the cytoplasm. D-fructose 1-phosphate D-glyceraldehyde-3-phosphate-lyase (No1), encoded by FBA1.
- D-erythrose 4-phosphate + dihydroxyacetone phosphate + 0.13889 prot_P36580 -> sedoheptulose 1,7-bisphosphate in the cytoplasm. sedoheptulose 1,7-bisphosphate D-glyceraldehyde-3-phosphate-lyase (reversible) (No1), encoded by FBA1.
- sedoheptulose 1,7-bisphosphate + 0.092593 prot_P36580 -> D-erythrose 4-phosphate + dihydroxyacetone phosphate in the cytoplasm. sedoheptulose 1,7-bisphosphate D-glyceraldehyde-3-phosphate-lyase (No1), encoded by FBA1.
- 3.7742e-06 prot_P00360 + pmet_r_0486_REV -> glyceraldehyde 3-phosphate + NAD + phosphate in the cytoplasm. glyceraldehyde-3-phosphate dehydrogenase (reversible) (No2), encoded by TDH1.
- 3.7742e-06 prot_P78958 + pmet_r_0486_REV -> glyceraldehyde 3-phosphate + NAD + phosphate in the cytoplasm. glyceraldehyde-3-phosphate dehydrogenase (reversible) (No3), encoded by TDH2.
- 3.3875e-06 prot_P36623 + pmet_r_0893_REV -> 3-phosphonato-D-glycerate(3-) in the cytoplasm. phosphoglycerate mutase (reversible) (No2), encoded by GPM1.
- 8.1531e-06 prot_P00924 + pmet_r_0366_REV -> 2-phospho-D-glyceric acid in the cytoplasm. enolase (reversible) (No2), encoded by ENO1.
- 8.1531e-06 prot_P00925 + pmet_r_0366_REV -> 2-phospho-D-glyceric acid in the cytoplasm. enolase (reversible) (No3), encoded by ENO2.
- 8.1531e-06 prot_P42222 + pmet_r_0366_REV -> 2-phospho-D-glyceric acid in the cytoplasm. enolase (reversible) (No4), encoded by ERR3.
- 8.1531e-06 prot_P0CX10 + pmet_r_0366_REV -> 2-phospho-D-glyceric acid in the cytoplasm. enolase (reversible) (No5), encoded by ERR1.
- pmet_r_0366 + 1.2077e-06 prot_P00924 -> H2O + phosphoenolpyruvate in the cytoplasm. enolase (No2), encoded by ENO1.
- pmet_r_0366 + 1.2077e-06 prot_P00925 -> H2O + phosphoenolpyruvate in the cytoplasm. enolase (No3), encoded by ENO2.
- pmet_r_0366 + 1.2077e-06 prot_P42222 -> H2O + phosphoenolpyruvate in the cytoplasm. enolase (No4), encoded by ERR3.
- pmet_r_0366 + 1.2077e-06 prot_P0CX10 -> H2O + phosphoenolpyruvate in the cytoplasm. enolase (No5), encoded by ERR1.
- 3.3875e-06 prot_P36623 + pmet_r_0893 -> 2-phospho-D-glyceric acid in the cytoplasm. phosphoglycerate mutase (No2), encoded by GPM1.
- pmet_r_0486 + 9.5785e-06 prot_P00360 -> 1,3-bisphospho-D-glycerate + H+ + NADH in the cytoplasm. glyceraldehyde-3-phosphate dehydrogenase (No2), encoded by TDH1.
- pmet_r_0486 + 9.5785e-06 prot_P78958 -> 1,3-bisphospho-D-glycerate + H+ + NADH in the cytoplasm. glyceraldehyde-3-phosphate dehydrogenase (No3), encoded by TDH2.
- pmet_r_0886 + 7.7809e-07 prot_P16862 + 7.7809e-07 prot_O42938 -> ADP + D-fructose 1,6-bisphosphate + H+ in the cytoplasm. phosphofructokinase (No2), encoded by PFK1 and PFK2.
- pmet_r_0533 + 4.4587e-06 prot_Q09756 -> ADP + D-fructose 6-phosphate + H+ in the cytoplasm. hexokinase (D-fructose:ATP) (No2), encoded by HXK2.
- ATP + D-glucose -> pmet_r_0534 in the cytoplasm. hexokinase (D-glucose:ATP) (arm), encoded by GLK1 or HXK1 or HXK2.
- pmet_r_0534 + 1.8618e-07 prot_P17709 -> ADP + D-glucose 6-phosphate + H+ in the cytoplasm. hexokinase (D-glucose:ATP) (No1), encoded by GLK1.
- 0.00016633 prot_P04806 + pmet_r_0534 -> ADP + D-glucose 6-phosphate + H+ in the cytoplasm. hexokinase (D-glucose:ATP) (No2), encoded by HXK1.
- 0.00016633 prot_Q09756 + pmet_r_0534 -> ADP + D-glucose 6-phosphate + H+ in the cytoplasm. hexokinase (D-glucose:ATP) (No3), encoded by HXK2.
- ATP + D-mannose -> pmet_r_0535 in the cytoplasm. hexokinase (D-mannose:ATP) (arm), encoded by HXK1 or HXK2.
- 4.4587e-06 prot_P04806 + pmet_r_0535 -> ADP + D-mannose 6-phosphate + H+ in the cytoplasm. hexokinase (D-mannose:ATP) (No1), encoded by HXK1.
- 4.4587e-06 prot_Q09756 + pmet_r_0535 -> ADP + D-mannose 6-phosphate + H+ in the cytoplasm. hexokinase (D-mannose:ATP) (No2), encoded by HXK2.
- H+ + indole-3-pyruvate -> pmet_r_0567 in the cytoplasm. indole-3-pyruvate decarboxylase (arm), encoded by PDC6 or PDC1 or PDC5.
- 5.144e-05 prot_P26263 + pmet_r_0567 -> CO2 + indol-3-ylacetaldehyde in the cytoplasm. indole-3-pyruvate decarboxylase (No1), encoded by PDC6.
- H+ + indol-3-ylacetaldehyde + NADH -> pmet_r_0186 in the cytoplasm. aldehyde dehydrogenase (tryptophol, NAD) (arm), encoded by ADH5 or SFA1 or ADH1.
- 3.1281e-05 prot_P38113 + pmet_r_0186 -> NAD + tryptophol in the cytoplasm. aldehyde dehydrogenase (tryptophol, NAD) (No1), encoded by ADH5.
- 8.9606e-07 prot_O74540 + pmet_r_0186 -> NAD + tryptophol in the cytoplasm. aldehyde dehydrogenase (tryptophol, NAD) (No2), encoded by SFA1.
- 3.1281e-05 prot_P00330 + pmet_r_0186 -> NAD + tryptophol in the cytoplasm. aldehyde dehydrogenase (tryptophol, NAD) (No3), encoded by ADH1.
- 5.144e-05 prot_P06169 + pmet_r_0567 -> CO2 + indol-3-ylacetaldehyde in the cytoplasm. indole-3-pyruvate decarboxylase (No2), encoded by PDC1.
- 5.144e-05 prot_P16467 + pmet_r_0567 -> CO2 + indol-3-ylacetaldehyde in the cytoplasm. indole-3-pyruvate decarboxylase (No3), encoded by PDC5.
- ATP + sedoheptulose 7-phosphate -> pmet_r_0887 in the cytoplasm. phosphofructokinase (s7p) (arm), encoded by PFK2 or (PFK1 and PFK2).
- 7.7809e-07 prot_P16862 + pmet_r_0887 -> ADP + H+ + sedoheptulose 1,7-bisphosphate in the cytoplasm. phosphofructokinase (s7p) (No1), encoded by PFK2.
- 7.7809e-07 prot_P16862 + 7.7809e-07 prot_O42938 + pmet_r_0887 -> ADP + H+ + sedoheptulose 1,7-bisphosphate in the cytoplasm. phosphofructokinase (s7p) (No2), encoded by PFK1 and PFK2.
- CoA [mitochondrion] + NAD [mitochondrion] + pyruvate [mitochondrion] + 3.9739e-06 prot_O00087 [cytoplasm] + 3.9739e-06 prot_O59816 [cytoplasm] + 3.9739e-06 prot_O94709 [cytoplasm] + 3.9739e-06 prot_Q09171 [cytoplasm] + 3.9739e-06 prot_Q10489 [cytoplasm] -> acetyl-CoA [mitochondrion] + CO2 [mitochondrion] + NADH [mitochondrion]. pyruvate dehydrogenase (No1), encoded by PDB1 and PDA1 and LPD1 and PDX1 and LAT1.
- 5,10-methenyl-THF [mitochondrion] + H2O [mitochondrion] + 3.0899e-07 prot_O00087 [cytoplasm] + 3.0899e-07 prot_O14110 [cytoplasm] + 3.0899e-07 prot_Q09785 [cytoplasm] + 3.0899e-07 prot_Q9HDV9 [cytoplasm] -> 5-formyltetrahydrofolic acid [mitochondrion] + H+ [mitochondrion]. tetrahydrofolate aminomethyltransferase (No1), encoded by GCV3 and GCV1 and LPD1 and GCV2.
- H+ [mitochondrion] + L-glycine [mitochondrion] + lipoamide [mitochondrion] + 4.2801e-07 prot_O00087 [cytoplasm] + 4.2801e-07 prot_O14110 [cytoplasm] + 4.2801e-07 prot_Q09785 [cytoplasm] + 4.2801e-07 prot_Q9HDV9 [cytoplasm] -> CO2 [mitochondrion] + S(8)-aminomethyldihydrolipoamide [mitochondrion]. glycine-cleavage complex (lipoamide) (No1), encoded by GCV3 and GCV1 and LPD1 and GCV2.
- S(8)-aminomethyldihydrolipoamide [mitochondrion] + THF [mitochondrion] + 3.0899e-07 prot_O00087 [cytoplasm] + 3.0899e-07 prot_O14110 [cytoplasm] + 3.0899e-07 prot_Q09785 [cytoplasm] + 3.0899e-07 prot_Q9HDV9 [cytoplasm] -> 5,10-methylenetetrahydrofolate [mitochondrion] + ammonium [mitochondrion] + dihydrolipoamide [mitochondrion]. glycine-cleavage system (lipoamide) (No1), encoded by GCV3 and GCV1 and LPD1 and GCV2.
- dihydrolipoamide + NAD -> pmet_r_0505 in the mitochondrion. glycine-cleavage complex (lipoamide) (arm), encoded by (GCV3 and GCV1 and LPD1 and GCV2) or (KGD2 and LPD1 and KGD1).
- 3.0899e-07 prot_O00087 [cytoplasm] + 3.0899e-07 prot_O14110 [cytoplasm] + 3.0899e-07 prot_Q09785 [cytoplasm] + 3.0899e-07 prot_Q9HDV9 [cytoplasm] + pmet_r_0505 [mitochondrion] -> H+ [mitochondrion] + lipoamide [mitochondrion] + NADH [mitochondrion]. glycine-cleavage complex (lipoamide) (No1), encoded by GCV3 and GCV1 and LPD1 and GCV2.
- 2-oxoglutarate [mitochondrion] + H+ [mitochondrion] + lipoamide [mitochondrion] + 4.2801e-07 prot_O00087 [cytoplasm] + 4.2801e-07 prot_O74378 [cytoplasm] + 4.2801e-07 prot_O94681 [cytoplasm] -> CO2 [mitochondrion] + S(8)-succinyldihydrolipoamide [mitochondrion]. oxoglutarate dehydrogenase (lipoamide) (No1), encoded by KGD2 and LPD1 and KGD1.
- CoA [mitochondrion] + S(8)-succinyldihydrolipoamide [mitochondrion] + 3.0899e-07 prot_O00087 [cytoplasm] + 3.0899e-07 prot_O74378 [cytoplasm] + 3.0899e-07 prot_O94681 [cytoplasm] -> dihydrolipoamide [mitochondrion] + succinyl-CoA [mitochondrion]. oxoglutarate dehydrogenase (dihydrolipoamide S-succinyltransferase) (No1), encoded by KGD2 and LPD1 and KGD1.
- 3.0899e-07 prot_O00087 [cytoplasm] + pmet_r_0505 [mitochondrion] + 3.0899e-07 prot_O74378 [cytoplasm] + 3.0899e-07 prot_O94681 [cytoplasm] -> H+ [mitochondrion] + lipoamide [mitochondrion] + NADH [mitochondrion]. glycine-cleavage complex (lipoamide) (No2), encoded by KGD2 and LPD1 and KGD1.
- H+ [mitochondrion] + L-glycine [mitochondrion] + lipoylprotein [mitochondrion] + 3.0899e-07 prot_O00087 [cytoplasm] + 3.0899e-07 prot_O14110 [cytoplasm] + 3.0899e-07 prot_Q09785 [cytoplasm] + 3.0899e-07 prot_Q9HDV9 [cytoplasm] -> CO2 [mitochondrion] + S(8)-aminomethyldihydrolipoylprotein [mitochondrion]. glycine-cleavage complex (lipoylprotein) (No1), encoded by GCV3 and GCV1 and LPD1 and GCV2.
- S(8)-aminomethyldihydrolipoylprotein [mitochondrion] + THF [mitochondrion] + 3.0899e-07 prot_O00087 [cytoplasm] + 3.0899e-07 prot_O14110 [cytoplasm] + 3.0899e-07 prot_Q09785 [cytoplasm] + 3.0899e-07 prot_Q9HDV9 [cytoplasm] -> 5,10-methylenetetrahydrofolate [mitochondrion] + ammonium [mitochondrion] + dihydrolipoylprotein [mitochondrion]. glycine-cleavage complex (lipoylprotein) (No1), encoded by GCV3 and GCV1 and LPD1 and GCV2.
- dihydrolipoylprotein [mitochondrion] + NAD [mitochondrion] + 3.0899e-07 prot_O00087 [cytoplasm] + 3.0899e-07 prot_O14110 [cytoplasm] + 3.0899e-07 prot_Q09785 [cytoplasm] + 3.0899e-07 prot_Q9HDV9 [cytoplasm] -> H+ [mitochondrion] + lipoylprotein [mitochondrion] + NADH [mitochondrion]. glycine-cleavage complex (lipoylprotein) (No1), encoded by GCV3 and GCV1 and LPD1 and GCV2.
- alpha-D-ribose 1-phosphate(2-) -> pmet_r_0907 in the cytoplasm. phosphopentomutase (arm), encoded by PGM1 or PGM2 or PRM15.
- 0.00037538 prot_O74374 + pmet_r_0907 -> ribose-5-phosphate in the cytoplasm. phosphopentomutase (No1), encoded by PGM1.
- ribose-5-phosphate -> pmet_r_0907_REV in the cytoplasm. phosphopentomutase (reversible) (arm), encoded by PGM1 or PGM2 or PRM15.
- 0.00037538 prot_O74374 + pmet_r_0907_REV -> alpha-D-ribose 1-phosphate(2-) in the cytoplasm. phosphopentomutase (reversible) (No1), encoded by PGM1.
- 0.00037538 prot_P37012 + pmet_r_0907_REV -> alpha-D-ribose 1-phosphate(2-) in the cytoplasm. phosphopentomutase (reversible) (No2), encoded by PGM2.
- 1.6057e-06 prot_O74478 + pmet_r_0907_REV -> alpha-D-ribose 1-phosphate(2-) in the cytoplasm. phosphopentomutase (reversible) (No3), encoded by PRM15.
- 0.00037538 prot_P37012 + pmet_r_0907 -> ribose-5-phosphate in the cytoplasm. phosphopentomutase (No2), encoded by PGM2.
- pmet_r_0907 + 1.6057e-06 prot_O74478 -> ribose-5-phosphate in the cytoplasm. phosphopentomutase (No3), encoded by PRM15.
- UDP-D-glucose + 9.5129e-07 prot_Q9Y7X5 -> UDP-D-galactose in the cytoplasm. UDPglucose 4-epimerase (No1), encoded by GAL10.
- UDP-D-galactose + 9.5129e-07 prot_Q9Y7X5 -> UDP-D-glucose in the cytoplasm. UDPglucose 4-epimerase (reversible) (No1), encoded by GAL10.